Protein homeostasis > ubiquitin-proteasome system > ubiquitin-fold protein conjugation > RUB/NEDD8 conjugation (neddylation) > RUB conjugation E2 protein (RCE1)
Dioscorea dumetorum, MapMan bin assignment (PLAZA 5.0)

Identifier: 19.2.2.3.3
Parent bin: Protein homeostasis > ubiquitin-proteasome system > ubiquitin-fold protein conjugation > RUB/NEDD8 conjugation (neddylation)

Genes assigned to this bin (1):
- DDU512G0178
